Citrate cycle (TCA cycle) - Nereida sp. NH-UV-3
KEGG pathway ner00020
Organism: Nereida sp. NH-UV-3 (Prokaryotes > Bacteria > Alphaproteobacteria > Nereida)
Genes are placed on KEGG's reference pathway by orthology. The organism may not use every step.
Only part of this genome's gene assignments is listed here.
Class: Metabolism > Carbohydrate metabolism

Citrate cycle, first carbon oxidation, oxaloacetate => 2-oxoglutarate (module M00010, complete in this genome)
Step 1: Oxaloacetate + Acetyl-CoA <=> Citrate. Reaction R00351.
Step 2: Citrate <=> Isocitrate. Citrate <=> cis-Aconitate + H2O (R01325, EC 4.2.1.3). Catalysed by aconitate hydratase A / 2-methylisocitrate dehydratase: acnA (NeNHUV3_02320). Then: Isocitrate <=> cis-Aconitate + H2O (R01900, EC 4.2.1.3). Catalysed by aconitate hydratase A / 2-methylisocitrate dehydratase: acnA. Alternatively: Citrate <=> Isocitrate (R01324, EC 4.2.1.3). Catalysed by aconitate hydratase A / 2-methylisocitrate dehydratase: acnA.
Step 3: Isocitrate => 2-Oxoglutarate. Isocitrate + NADP+ <=> Oxalosuccinate + NADPH + H+ (R01899, EC 1.1.1.42). Catalysed by isocitrate dehydrogenase: icd_1 (NeNHUV3_04750). Then: Oxalosuccinate <=> 2-Oxoglutarate + CO2 (R00268, EC 1.1.1.42). Catalysed by isocitrate dehydrogenase: icd_1. Alternatively: Isocitrate + NADP+ <=> 2-Oxoglutarate + CO2 + NADPH + H+ (R00267, EC 1.1.1.42). Catalysed by isocitrate dehydrogenase: icd_1.

Citrate cycle (TCA cycle, Krebs cycle) (module M00009, partly present)
Step 1: Acetyl-CoA + Oxaloacetate <=> Citrate. Reaction R00351.
Step 2: Citrate <=> Isocitrate. Reaction R01325 (acnA), as in step 2 of module M00010. Then: Reaction R01900 (acnA), as in step 2 of module M00010. Alternatively: Reaction R01324 (acnA), as in step 2 of module M00010.
Step 3: Isocitrate => 2-Oxoglutarate. Reaction R01899 (icd_1), as in step 3 of module M00010. Then: Reaction R00268 (icd_1), as in step 3 of module M00010. Alternatively: Reaction R00267 (icd_1), as in step 3 of module M00010.
Step 4: 2-Oxoglutarate + Enzyme N6-(lipoyl)lysine => [Dihydrolipoyllysine-residue succinyltransferase] S-succinyldihydrolipoyllysine. 2-Oxoglutarate + Thiamin diphosphate <=> 3-Carboxy-1-hydroxypropyl-ThPP + CO2 (R00621, EC 1.2.4.2). Catalysed by 2-oxoglutarate dehydrogenase E1 component: sucA (NeNHUV3_20220). Then: 3-Carboxy-1-hydroxypropyl-ThPP + Enzyme N6-(lipoyl)lysine <=> [Dihydrolipoyllysine-residue succinyltransferase] S-succinyldihydrolipoyllysine + Thiamin diphosphate (R03316, EC 1.2.4.2). Catalysed by 2-oxoglutarate dehydrogenase E1 component: sucA. Alternatively: 2-Oxoglutarate + Enzyme N6-(lipoyl)lysine <=> [Dihydrolipoyllysine-residue succinyltransferase] S-succinyldihydrolipoyllysine + CO2 (R01700, EC 1.2.4.2). Catalysed by 2-oxoglutarate dehydrogenase E1 component: sucA.
Step 5: [Dihydrolipoyllysine-residue succinyltransferase] S-succinyldihydrolipoyllysine <=> Succinyl-CoA + Enzyme N6-(dihydrolipoyl)lysine. Reaction R02570.
Step 6: Enzyme N6-(dihydrolipoyl)lysine <=> Enzyme N6-(lipoyl)lysine. Enzyme N6-(dihydrolipoyl)lysine + NAD+ <=> Enzyme N6-(lipoyl)lysine + NADH + H+ (R07618, EC 1.8.1.4). Catalysed by dihydrolipoyl dehydrogenase: lpd (NeNHUV3_00770), lpd3 (NeNHUV3_20190).
Step 7: Succinyl-CoA <=> Succinate. ATP + Succinate + CoA <=> ADP + Orthophosphate + Succinyl-CoA (R00405, EC 6.2.1.5). Catalysed by succinyl-CoA synthetase alpha subunit: sucD (NeNHUV3_20230); succinyl-CoA synthetase beta subunit: sucC (NeNHUV3_20240).
Step 8: Succinate <=> Fumarate. Quinone + Succinate <=> Hydroquinone + Fumarate (R02164, EC 1.3.5.1). Catalysed by succinate dehydrogenase flavoprotein subunit: sdhA (NeNHUV3_20340); succinate dehydrogenase iron-sulfur subunit: sdhB (NeNHUV3_20360).
Step 9: Fumarate <=> (S)-Malate. (S)-Malate <=> Fumarate + H2O (R01082, EC 4.2.1.2). Catalysed by fumarate hydratase, class II: fumC (NeNHUV3_05430).
Step 10: (S)-Malate <=> Oxaloacetate. (S)-Malate + NAD+ <=> Oxaloacetate + NADH + H+ (R00342, EC 1.1.1.37). Catalysed by malate dehydrogenase: mdh (NeNHUV3_20250).

Further reactions
- Pyruvate + Thiamin diphosphate => 2-(alpha-Hydroxyethyl)thiamine diphosphate. Pyruvate + Thiamin diphosphate <=> 2-(alpha-Hydroxyethyl)thiamine diphosphate + CO2 (R00014, EC 1.2.4.1). Catalysed by pyruvate dehydrogenase E1 component subunit alpha: acoA (NeNHUV3_02060); pyruvate dehydrogenase E1 component subunit beta: dxs_1 (NeNHUV3_02050).
- 2-(alpha-Hydroxyethyl)thiamine diphosphate + Enzyme N6-(lipoyl)lysine <=> [Dihydrolipoyllysine-residue acetyltransferase] S-acetyldihydrolipoyllysine + Thiamin diphosphate (R03270, EC 1.2.4.1). Catalysed by pyruvate dehydrogenase E1 component subunit alpha: acoA; pyruvate dehydrogenase E1 component subunit beta: dxs_1.
- Oxaloacetate => Phosphoenolpyruvate. ATP + Oxaloacetate <=> ADP + Phosphoenolpyruvate + CO2 (R00341, EC 4.1.1.49). Catalysed by phosphoenolpyruvate carboxykinase (ATP): pckA (NeNHUV3_13430).
- Pyruvate => Oxaloacetate. ATP + Pyruvate + HCO3- <=> ADP + Orthophosphate + Oxaloacetate (R00344, EC 6.4.1.1). Catalysed by pyruvate carboxylase: pycA (NeNHUV3_07200).

Modules complete in this genome
- Citrate cycle, first carbon oxidation, oxaloacetate => 2-oxoglutarate (M00010)
